Purine metabolism - Oppia nitens
KEGG pathway ont00230
Organism: Oppia nitens (Eukaryotes > Animals > other Arthropods > Chelicerates)
The steps and any description are KEGG's general ones. This genome's genes are matched to them by orthology.
Only part of this genome's gene assignments is listed here.
Class: Metabolism > Nucleotide metabolism

Reactions:
  5'-Phosphoribosyl-N-formylglycinamide => 2-(Formamido)-N1-(5'-phosphoribosyl)acetamidine. ATP + 5'-Phosphoribosyl-N-formylglycinamide + L-Glutamine + H2O <=> ADP + Orthophosphate + 2-(Formamido)-N1-(5'-phosphoribosyl)acetamidine + L-Glutamate (R04463, EC 6.3.5.3). Catalysed by phosphoribosylformylglycinamidine synthase: Pfas (128958835).
  IMP => Inosine. IMP + H2O <=> Inosine + Orthophosphate (R01126, EC 3.1.3.5). Catalysed by 5'-nucleotidase: 128962663.
  AMP => Adenosine. AMP + H2O <=> Adenosine + Orthophosphate (R00183, EC 3.1.3.5). Catalysed by 5'-nucleotidase: 128962663.
  GMP => Guanosine. GMP + H2O <=> Guanosine + Orthophosphate (R01227, EC 3.1.3.5). Catalysed by 5'-nucleotidase: 128962663.
  D-Ribose 5-phosphate => 5-Phospho-alpha-D-ribose 1-diphosphate. ATP + D-Ribose 5-phosphate <=> AMP + 5-Phospho-alpha-D-ribose 1-diphosphate (R01049, EC 2.7.6.1). Catalysed by ribose-phosphate pyrophosphokinase: Prps (128958545).
  dAMP <=> Deoxyadenosine. dAMP + H2O <=> Deoxyadenosine + Orthophosphate (R02088, EC 3.1.3.5). Catalysed by 5'-nucleotidase: 128962663.
  Xanthosine 5'-phosphate => Xanthosine. Xanthosine 5'-phosphate + H2O <=> Xanthosine + Orthophosphate (R02719, EC 3.1.3.5). Catalysed by 5'-nucleotidase: 128962663.
  GMP => IMP. IMP + Ammonia + NADP+ <=> GMP + NADPH + H+ (R01134, EC 1.7.1.7). Catalysed by GMP reductase: 128963024.
  dGMP <=> Deoxyguanosine. dGMP + H2O <=> Deoxyguanosine + Orthophosphate (R01968, EC 3.1.3.5). Catalysed by 5'-nucleotidase: 128962663.
  3',5'-Cyclic GMP => GMP. 3',5'-Cyclic GMP + H2O <=> GMP (R01234, EC 3.1.4.17, 3.1.4.35). Catalysed by retinal rod rhodopsin-sensitive cGMP 3',5'-cyclic phosphodiesterase subunit delta: PrBP (128952844).
  alpha-D-Ribose 1-phosphate <=> D-Ribose 5-phosphate (R01057, EC 5.4.2.2). Catalysed by phosphoglucomutase: Pgm1 (128952424).

Modules complete in this genome:
  PRPP biosynthesis, ribose-5P => PRPP (M00005)
